RNA biosynthesis > transcriptional regulation > transcription factor (TCP)
Sequoiadendron giganteum, MapMan bin assignment (PLAZA 5.0)

Identifier: 15.5.19
Parent bin: RNA biosynthesis > transcriptional regulation

Genes assigned to this bin (16):
SEGI_02407 SEGI_04784 SEGI_06452 SEGI_08897 SEGI_12336 SEGI_17926 SEGI_23184 SEGI_25509 SEGI_30005 SEGI_30423 SEGI_33252 SEGI_33313 SEGI_38392 SEGI_39145 SEGI_39179 SEGI_40646
